Organism: Vanilla planifolia
Source: MapMan bin assignment (PLAZA 5.0)

Biosynthesis (15):
HPP92_003245, HPP92_014462, HPP92_020658, HPP92_013785, HPP92_012089, HPP92_027579, HPP92_006930, HPP92_022208, HPP92_024987, HPP92_022206, HPP92_000696, HPP92_019890, HPP92_000650, HPP92_008742, HPP92_007332

Catabolism (13):
HPP92_008396, HPP92_009033, HPP92_022006, HPP92_024353, HPP92_024354, HPP92_001902, HPP92_011273, HPP92_021999, HPP92_009009, HPP92_019276, HPP92_009035, HPP92_028287, HPP92_011294

Homeostasis (2):
HPP92_022140 HPP92_022143

MapMan bin: Coenzyme metabolism > chlorophyll metabolism
Identifier: 7.13
Parent bin: Coenzyme metabolism
Child terms with annotated genes: Coenzyme metabolism > chlorophyll metabolism > chlorophyll biosynthesis (15); Coenzyme metabolism > chlorophyll metabolism > chlorophyll catabolism (13); Coenzyme metabolism > chlorophyll metabolism > chlorophyll homeostasis (2)
